Chlorophyll biosynthesis in Lynx canadensis

Class: Porphyrin-containing compound metabolism. Proteins placed by automatic annotation (unreviewed entries).

Other members. Genes: RFC2 (A0A667HZY9)
